Organism: Paraprevotella xylaniphila YIT 11841, genome GCF_900683745.1 (Bacteroidota); 10 of 11 orthologous groups of one pathway present.

- PrsA, Phosphoribosylpyrophosphate synthetase (COG0462; EC 2.7.6.1): E0E47_RS02800 (WP_009390657.1, 312 aa)
  D-ribose 5-phosphate + ATP = 5-phospho-alpha-D-ribose 1-diphosphate + AMP + H(+)
- HisG, ATP phosphoribosyltransferase (COG0040; EC 2.4.2.17): E0E47_RS00710 (WP_008624734.1, 283 aa)
  1-(5-phospho-beta-D-ribosyl)-ATP + diphosphate = 5-phospho-alpha-D-ribose 1-diphosphate + ATP
- HisI2, Phosphoribosyl-ATP pyrophosphohydrolase (COG0140; EC 3.6.1.31): E0E47_RS04310 (WP_261795444.1, 206 aa)
  1-(5-phospho-beta-D-ribosyl)-ATP + H2O = 1-(5-phospho-beta-D-ribosyl)-5'-AMP + diphosphate + H(+)
- HisI1, Phosphoribosyl-AMP cyclohydrolase (COG0139; EC 3.5.4.19): E0E47_RS04310 (WP_261795444.1, 206 aa)
  1-(5-phospho-beta-D-ribosyl)-5'-AMP + H2O = 1-(5-phospho-beta-D-ribosyl)-5-[(5-phospho-beta-D-ribosylamino)methylideneamino]imidazole-4-carboxamide
- HisA, Phosphoribosylformimino-5-aminoimidazole carboxamide ribonucleotide (ProFAR) isomerase (COG0106; EC 5.3.1.16): E0E47_RS04300 (WP_130892993.1, 243 aa)
  1-(5-phospho-beta-D-ribosyl)-5-[(5-phospho-beta-D-ribosylamino)methylideneamino]imidazole-4-carboxamide = 5-[(5-phospho-1-deoxy-D-ribulos-1-ylimino)methylamino]-1-(5-phospho-beta-D-ribosyl)imidazole-4-carboxamide
- HisF, Imidazole glycerol-phosphate, synthase subunit (COG0107; EC 4.3.2.10): E0E47_RS04305 (WP_130892994.1, 252 aa)
  5-[(5-phospho-1-deoxy-D-ribulos-1-ylimino)methylamino]-1-(5-phospho-beta-D-ribosyl)imidazole-4-carboxamide + L-glutamine = D-erythro-1-(imidazol-4-yl)glycerol 3-phosphate + 5-amino-1-(5-phospho-beta-D-ribosyl)imidazole-4-carboxamide + L-glutamate + H(+)
- HisH, Imidazole glycerol-phosphate synthase, glutamine amidotransferase subunit (COG0118; EC 4.3.2.10): E0E47_RS04295 (WP_130892992.1, 198 aa)
  5-[(5-phospho-1-deoxy-D-ribulos-1-ylimino)methylamino]-1-(5-phospho-beta-D-ribosyl)imidazole-4-carboxamide + L-glutamine = D-erythro-1-(imidazol-4-yl)glycerol 3-phosphate + 5-amino-1-(5-phospho-beta-D-ribosyl)imidazole-4-carboxamide + L-glutamate + H(+)
- HisB2, Imidazole glycerol-phosphate dehydratase (COG0131; EC 4.2.1.19): E0E47_RS00725 (WP_172604621.1, 367 aa)
  D-erythro-1-(imidazol-4-yl)glycerol 3-phosphate = 3-(imidazol-4-yl)-2-oxopropyl phosphate + H2O
- HisB1/GmhB, Histidinol phosphatase, HAD superfamily (COG0241; EC 3.1.3.15): E0E47_RS00725 (WP_172604621.1, 367 aa)
  L-histidinol phosphate + H2O = L-histidinol + phosphate
- HisD, Histidinol dehydrogenase (COG0141; EC 1.1.1.23): E0E47_RS00715 (WP_172604620.1, 431 aa)
  L-histidinol + 2 NAD(+) + H2O = L-histidine + 2 NADH + 3 H(+)
Not found in this genome: HIS2 (COG1387)

Pathway or system: Histidine biosynthesis.
